Organism: Rattus norvegicus (translated from human by orthology)
Evidence: text mining, prediction, high-throughput screens or automatic expansion of pathway diagrams; not curated as such by hand

Text-mined or predicted regulation:
1. Sp1 (Transcription factor Sp1) induces transcription of [this gene product] [ExTRI; PMID 24680773]
2. Transcription factors without a cited paper, each regulates transcription of [this gene product]: Ets1, Fos, Tfap2c [PAZAR, DoRothEA confidence D]

Target: A6IBT1
Identifier: A6IBT1